Gluconeogenesis in Arenibacter aquaticus

Class: Carbohydrate biosynthesis. Proteins placed by automatic annotation (unreviewed entries).

Member: pyruvate, water dikinase (EC 2.7.9.2). Genes: EHW67_01280 (A0A3S0CN79), EHW67_02640 (A0A3S0CNK2)
  pyruvate + ATP + H2O = phosphoenolpyruvate + AMP + phosphate + 2 H(+) [RHEA:11364]
Member: glucose-6-phosphate isomerase (EC 5.3.1.9). Genes: pgi (EHW67_05125, A0A3S0BYH9)
  alpha-D-glucose 6-phosphate = beta-D-fructose 6-phosphate [RHEA:11816]
Member: triose-phosphate isomerase (EC 5.3.1.1). Genes: tpiA (EHW67_09680, A0A430K2Z2)
  D-glyceraldehyde 3-phosphate = dihydroxyacetone phosphate [RHEA:18585]
Member: phosphoenolpyruvate carboxykinase (ATP) (EC 4.1.1.49). Genes: pckA (EHW67_04680, A0A430K5Z2)
  oxaloacetate + ATP = phosphoenolpyruvate + ADP + CO2 [RHEA:18617]
Member: pyruvate carboxylase (EC 6.4.1.1). Genes: EHW67_15150 (A0A430K0K3)
  hydrogencarbonate + pyruvate + ATP = oxaloacetate + ADP + phosphate + H(+) [RHEA:20844]
